4 > 5 > 1 > 1
Solanum tuberosum, MapMan bin assignment (Mercator4 v7, UniTato)

Identifier: 4.5.1.1
Parent bin: Amino acid metabolism > shikimate group amino acid biosynthesis > shikimate pathway

Genes assigned to this bin (4):
Soltu.DM.01G044610, Soltu.DM.04G030090, Soltu.DM.11G003560, Soltu.DM.11G003570
